# Mycolic acid biosynthesis - Mycobacterium liflandii
KEGG pathway mli00074
Organism: Mycobacterium liflandii (Prokaryotes > Bacteria > Actinomycetota > Mycobacterium)
Genes are placed on KEGG's reference pathway by orthology. The organism may not use every step.
Class: Metabolism > Lipid metabolism

## Meromycolic acid biosynthesis, initiation and elongation FAS II (KasA and KasB) (module M00886, complete in this genome)
1. Acetyl-CoA => Malonyl-CoA. ATP + Acetyl-CoA + HCO3- <=> ADP + Orthophosphate + Malonyl-CoA (R00742, EC 6.4.1.2). Catalysed by acetyl-CoA/propionyl-CoA/long-chain acyl-CoA carboxylase, biotin carboxylase, biotin carboxyl carrier protein: accA3 (MULP_01411); acetyl-CoA/propionyl-CoA carboxylase carboxyl transferase subunit: accD6 (MULP_03601).
2. Malonyl-CoA + Acyl-carrier protein => Malonyl-[acyl-carrier protein]. Malonyl-CoA + Acyl-carrier protein <=> CoA + Malonyl-[acyl-carrier protein] (R01626, EC 2.3.1.39, 2.3.1.-). Catalysed by [acyl-carrier-protein] S-malonyltransferase: fabD2 (MULP_01105), fabD (MULP_03597); fatty acid synthase, bacteria type: fas (MULP_04134).
3. Long-chain acyl-CoA + Malonyl-[acyl-carrier protein] => Long-chain 3-oxoacyl-[acyl-carrier protein]. Long-chain acyl-CoA + Malonyl-[acyl-carrier protein] <=> Long-chain 3-oxoacyl-[acyl-carrier protein] + CoA + CO2 (R13257, EC 2.3.1.301). Catalysed by mycobacterial beta-ketoacyl-[acyl-carrier protein] synthase III: fabH (MULP_00907).
4. From the product of step 2: Long-chain acyl-[acyl-carrier protein] + Malonyl-[acyl-carrier protein] => Long-chain 3-oxoacyl-[acyl-carrier protein]. Long-chain acyl-[acyl-carrier protein] + Malonyl-[acyl-carrier protein] <=> Long-chain 3-oxoacyl-[acyl-carrier protein] + CO2 + Acyl-carrier protein (R13258, EC 2.3.1.293). Catalysed by meromycolic acid 3-oxoacyl-[acyl-carrier protein] synthase I: kasA (MULP_03599).
5. Long-chain 3-oxoacyl-[acyl-carrier protein] => Long-chain (3R)-3-hydroxyacyl-[acyl-carrier protein]. Long-chain (3R)-3-hydroxyacyl-[acyl-carrier protein] + NADP+ <=> Long-chain 3-oxoacyl-[acyl-carrier protein] + NADPH + H+ (R13259, EC 1.1.1.-). Catalysed by meromycolic acid 3-oxoacyl-[acyl-carrier protein] reductase: fabG (MULP_03319).
6. Long-chain (3R)-3-hydroxyacyl-[acyl-carrier protein] => Long-chain trans-2-enoyl-[acyl-carrier protein]. Long-chain (3R)-3-hydroxyacyl-[acyl-carrier protein] <=> Long-chain trans-2-enoyl-[acyl-carrier protein] + H2O (R13260, EC 4.2.1.-). Catalysed by meromycolic acid (3R)-3-hydroxyacyl-[acyl-carrier protein] dehydratase HadAB: MULP_00089.
7. Long-chain trans-2-enoyl-[acyl-carrier protein] => Long-chain acyl-[acyl-carrier protein]. Long-chain acyl-[acyl-carrier protein] + NAD+ <=> Long-chain trans-2-enoyl-[acyl-carrier protein] + NADH + H+ (R13261, EC 1.3.1.118). Catalysed by meromycolic acid enoyl-[acyl-carrier protein] reductase: inhA (MULP_03318).
8. From the product of step 2: Very-long-chain acyl-[acyl-carrier protein] + Malonyl-[acyl-carrier protein] => Very-long-chain 3-oxoacyl-[acyl-carrier protein]. Very-long-chain acyl-[acyl-carrier protein] + Malonyl-[acyl-carrier protein] <=> Very-long-chain 3-oxoacyl-[acyl-carrier protein] + CO2 + Acyl-carrier protein (R13262, EC 2.3.1.293). Catalysed by meromycolic acid 3-oxoacyl-[acyl-carrier protein] synthase I: kasA.
9. Very-long-chain 3-oxoacyl-[acyl-carrier protein] => Very-long-chain (3R)-3-hydroxyacyl-[acyl-carrier protein]. Very-long-chain (3R)-3-hydroxyacyl-[acyl-carrier protein] + NADP+ <=> Very-long-chain 3-oxoacyl-[acyl-carrier protein] + NADPH + H+ (R13263, EC 1.1.1.-). Catalysed by meromycolic acid 3-oxoacyl-[acyl-carrier protein] reductase: fabG.
10. Very-long-chain (3R)-3-hydroxyacyl-[acyl-carrier protein] => Very-long-chain trans-2-enoyl-[acyl-carrier protein]. Very-long-chain (3R)-3-hydroxyacyl-[acyl-carrier protein] <=> Very-long-chain trans-2-enoyl-[acyl-carrier protein] + H2O (R13264, EC 4.2.1.-). Catalysed by meromycolic acid (3R)-3-hydroxyacyl-[acyl-carrier protein] dehydratase HadAB: MULP_00089.
11. Very-long-chain trans-2-enoyl-[acyl-carrier protein] => Very-long-chain acyl-[acyl-carrier protein]. Very-long-chain acyl-[acyl-carrier protein] + NAD+ <=> Very-long-chain trans-2-enoyl-[acyl-carrier protein] + NADH + H+ (R13265, EC 1.3.1.118). Catalysed by meromycolic acid enoyl-[acyl-carrier protein] reductase: inhA.
12. From the product of step 2: Ultra-long-chain mono-unsaturated acyl-[acyl-carrier protein] + Malonyl-[acyl-carrier protein] => Ultra-long-chain mono-unsaturated 3-oxo-fatty acyl-[acyl-carrier protein]. Ultra-long-chain mono-unsaturated acyl-[acyl-carrier protein] + Malonyl-[acyl-carrier protein] <=> Ultra-long-chain mono-unsaturated 3-oxo-fatty acyl-[acyl-carrier protein] + CO2 + Acyl-carrier protein (R13266, EC 2.3.1.293). Catalysed by meromycolic acid 3-oxoacyl-[acyl-carrier protein] synthase I: kasA.
13. Ultra-long-chain mono-unsaturated 3-oxo-fatty acyl-[acyl-carrier protein] => Ultra-long-chain mono-unsaturated (3R)-3-hydroxyacyl-[acyl-carrier protein]. Ultra-long-chain mono-unsaturated (3R)-3-hydroxyacyl-[acyl-carrier protein] + NADP+ <=> Ultra-long-chain mono-unsaturated 3-oxo-fatty acyl-[acyl-carrier protein] + NADPH + H+ (R13267, EC 1.1.1.-). Catalysed by meromycolic acid 3-oxoacyl-[acyl-carrier protein] reductase: fabG.
14. Ultra-long-chain mono-unsaturated (3R)-3-hydroxyacyl-[acyl-carrier protein] => Ultra-long-chain mono-unsaturated trans-2-enoyl-[acyl-carrier protein]. Ultra-long-chain mono-unsaturated (3R)-3-hydroxyacyl-[acyl-carrier protein] <=> Ultra-long-chain mono-unsaturated trans-2-enoyl-[acyl-carrier protein] + H2O (R13268, EC 4.2.1.-). Catalysed by meromycolic acid (3R)-3-hydroxyacyl-[acyl-carrier protein] dehydratase HadAB: MULP_00089.
15. Ultra-long-chain mono-unsaturated trans-2-enoyl-[acyl-carrier protein] => Ultra-long-chain mono-unsaturated acyl-[acyl-carrier protein]. Ultra-long-chain mono-unsaturated acyl-[acyl-carrier protein] + NAD+ <=> Ultra-long-chain mono-unsaturated trans-2-enoyl-[acyl-carrier protein] + NADH + H+ (R13269, EC 1.3.1.118). Catalysed by meromycolic acid enoyl-[acyl-carrier protein] reductase: inhA.
16. From the product of step 2: Ultra-long-chain di-unsaturated acyl-[acyl-carrier protein] + Malonyl-[acyl-carrier protein] => Ultra-long-chain di-unsaturated 3-oxo-fatty acyl-[acyl-carrier protein]. Ultra-long-chain di-unsaturated acyl-[acyl-carrier protein] + Malonyl-[acyl-carrier protein] <=> Ultra-long-chain di-unsaturated 3-oxo-fatty acyl-[acyl-carrier protein] + CO2 + Acyl-carrier protein (R13270, EC 2.3.1.294). Catalysed by meromycolic acid 3-oxoacyl-[acyl-carrier protein] synthase II: kasB (MULP_03600).
17. Ultra-long-chain di-unsaturated 3-oxo-fatty acyl-[acyl-carrier protein] => Ultra-long-chain di-unsaturated (3R)-3-hydroxyacyl-[acyl-carrier protein]. Ultra-long-chain di-unsaturated (3R)-3-hydroxyacyl-[acyl-carrier protein] + NADP+ <=> Ultra-long-chain di-unsaturated 3-oxo-fatty acyl-[acyl-carrier protein] + NADPH + H+ (R13271, EC 1.1.1.-). Catalysed by meromycolic acid 3-oxoacyl-[acyl-carrier protein] reductase: fabG.
18. Ultra-long-chain di-unsaturated (3R)-3-hydroxyacyl-[acyl-carrier protein] => Ultra-long-chain di-unsaturated trans-2-enoyl-[acyl-carrier protein]. Ultra-long-chain di-unsaturated (3R)-3-hydroxyacyl-[acyl-carrier protein] <=> Ultra-long-chain di-unsaturated trans-2-enoyl-[acyl-carrier protein] + H2O (R13272, EC 4.2.1.-). Catalysed by meromycolic acid (3R)-3-hydroxyacyl-[acyl-carrier protein] dehydratase HadD: MULP_00852.
19. Ultra-long-chain di-unsaturated trans-2-enoyl-[acyl-carrier protein] => Ultra-long-chain di-unsaturated acyl-[acyl-carrier protein]. Ultra-long-chain di-unsaturated acyl-[acyl-carrier protein] + NAD+ <=> Ultra-long-chain di-unsaturated trans-2-enoyl-[acyl-carrier protein] + NADH + H+ (R13273, EC 1.3.1.118). Catalysed by meromycolic acid enoyl-[acyl-carrier protein] reductase: inhA.

## Mycolic acid biosynthesis, meromycolic acid + alpha-carboxyacyl-CoA + trehalose => TMM => TDM/mAGP/GMM (module M00887, complete in this genome)
1. Very-long-chain acyl-CoA => Very-long-chain alpha-carboxyacyl-CoA. ATP + Very-long-chain acyl-CoA + HCO3- <=> ADP + Orthophosphate + Very-long-chain alpha-carboxyacyl-CoA (R13256, EC 6.4.1.-). Catalysed by acetyl-CoA/propionyl-CoA/long-chain acyl-CoA carboxylase, biotin carboxylase, biotin carboxyl carrier protein: accA3; propionyl-CoA/long-chain acyl-CoA carboxylase carboxyl transferase subunit: accD5 (MULP_01416); acyl-CoA carboxylase epsilon subunit: MULP_01415.
2. New starting compound: Meromycolic acid => Meromycoloyl-[acp Pks13]. ATP + Meromycolic acid + Acyl-carrier protein <=> AMP + Diphosphate + Meromycoloyl-[acp Pks13] (R13274, EC 6.2.1.-). Catalysed by fatty acyl-AMP ligase FadD32: fadD32 (MULP_05644).
3. Meromycoloyl-[acp Pks13] + Very-long-chain alpha-carboxyacyl-CoA + alpha,alpha-Trehalose => Trehalose mycolic-beta-ketoester. Meromycoloyl-[acp] + Very-long-chain alpha-carboxyacyl-CoA + alpha,alpha-Trehalose <=> Trehalose mycolic-beta-ketoester + CoA + CO2 + Acyl-carrier protein (R13275). Catalysed by polyketide synthase 13: pks13 (MULP_05643).
4. Trehalose mycolic-beta-ketoester => Trehalose monomycolate. Reaction R13276. No gene is listed for this step.
5. Trehalose monomycolate => Trehalose dimycolate. 2 Trehalose monomycolate <=> alpha,alpha-Trehalose + Trehalose dimycolate (R13277, EC 2.3.1.122). Catalysed by diacylglycerol O-acyltransferase / trehalose O-mycolyltransferase / mycolyltransferase Ag85: fbpC (MULP_00305), fbpB (MULP_02535), fbpC_2 (MULP_04773), fbpA (MULP_05647).
6. From the product of step 4: Trehalose monomycolate => mAGP. Trehalose monomycolate + AGP <=> alpha,alpha-Trehalose + mAGP (R13278, EC 2.3.1.-). Catalysed by diacylglycerol O-acyltransferase / trehalose O-mycolyltransferase / mycolyltransferase Ag85: fbpC, fbpB, fbpC_2, fbpA.
7. From the product of step 4: Trehalose monomycolate + D-Glucose => Glucose monomycolate. Trehalose monomycolate + D-Glucose <=> alpha,alpha-Trehalose + Glucose monomycolate (R13280, EC 2.3.1.-). Catalysed by diacylglycerol O-acyltransferase / trehalose O-mycolyltransferase / mycolyltransferase Ag85: fbpC, fbpB, fbpC_2, fbpA.

## Further reactions
Trehalose dimycolate => Mycolic acid. Trehalose dimycolate + H2O <=> Mycolic acid + Trehalose monomycolate (R13279). Catalysed by trehalose dimycolate hydrolase: cut3 (MULP_01230).
Apo-[acyl-carrier protein] => Acyl-carrier protein. CoA + Apo-[acyl-carrier protein] <=> Adenosine 3',5'-bisphosphate + Acyl-carrier protein (R01625, EC 2.7.8.7). Catalysed by holo-[acyl-carrier protein] synthase: acpS (MULP_04133); enterobactin synthetase component D / holo-[acyl-carrier protein] synthase: pptII (MULP_02087).

## Other genes on the map
desA1_1 (MULP_03954): acylacyl-[acyl-carrier protein] desaturase DesA1_1 [K03921; EC 1.14.19.2, 1.14.19.11, 1.14.19.26]
desA1 (MULP_05089): fatty acid desaturase [K03921; EC 1.14.19.2, 1.14.19.11, 1.14.19.26]
desA2 (MULP_03579): acyl-ACP desaturase [K03922; EC 1.14.19.2, 1.14.19.-]
desA2_1 (MULP_04589): acyl-ACP desaturase [K03922; EC 1.14.19.2, 1.14.19.-]
umaA (MULP_00810): mycolic acid methyltransferase UmaA [K26590; EC 2.1.1.-]
pcaA (MULP_00812): cyclopropane mycolic acid synthase PcaA [K26591]
mmaA4 (MULP_01096): hydroxy mycolic acid synthase MmaA4 [K26592]
mma3 (MULP_01097): methoxy mycolic acid synthase MmaA3 [K26593]
mma2 (MULP_02914): cyclopropane mycolic acid synthase MmaA2 [K26595]
mma5 (MULP_04087): cyclopropane mycolic acid synthase MmaA2 [K26595]
cmaA2 (MULP_00851): cyclopropane mycolic acid synthase CmaA2 [K26596]

## Modules complete in this genome
Mycolic acid biosynthesis, meromycolic acid + alpha-carboxyacyl-CoA + trehalose => TMM => TDM/mAGP/GMM (M00887)
Meromycolic acid biosynthesis, initiation and elongation FAS II (KasA) (M00885)
Meromycolic acid biosynthesis, initiation and elongation FAS II (KasA and KasB) (M00886)
